698960.3 (emmamglass/Gardnerella_Pangenome): D-Glutamine and D-glutamate metabolism
Organism: Gardnerella greenwoodii 00703Dmash
3 reactions and 4 genes.
The model file names no subsystems; reactions are grouped by the subsystem or pathway that their identifiers have in BiGG, VMH, KEGG or MetaCyc, so a group may be only a fragment of its pathway.
Identifiers like gva:HMPREF0424_0440 are KEGG genes, often of other species, which seem to stand in for this genome's matching genes.

- L-Glutamate ⇌ D-Glutamate in the cytosol. Glutamate Racemase (EC 5.1.1.3), encoded by gva:HMPREF0424_0440.
- UDP-N-acetylmuramoyl-L-alanine + ATP + D-Glutamate → UDP-N-acetylmuramoyl-L-alanyl-D-glutamate + ADP + Phosphate + H+ in the cytosol. UDP-N-acetylmuramoyl-L-alanine:D-glutamate ligase(ADP-forming) (EC 6.3.2.9), encoded by gva:HMPREF0424_1103 or tgr:Tgr7_0767.
- UDP-MurNAc + ATP + L-Alanine → ADP + Phosphate + H+ + UDP-N-acetylmuramoyl-L-alanine in the cytosol. UDP-N-acetylmuramate:L-alanine ligase (ADP-forming) (EC 6.3.2.8), encoded by gva:HMPREF0424_1100.

Genes: gva:HMPREF0424_0440, gva:HMPREF0424_1103, tgr:Tgr7_0767, gva:HMPREF0424_1100